Organism: Fragaria vesca
Source: MapMan bin assignment (PLAZA 5.0)

20S core particle (18):
FvH4_1g11520, FvH4_2g27460, FvH4_2g36480, FvH4_2g39570, FvH4_3g12361, FvH4_3g12370, FvH4_3g13020, FvH4_3g33020, FvH4_4g15960, FvH4_4g24020, FvH4_5g23670, FvH4_6g35040, FvH4_6g52030, FvH4_7g08240, FvH4_7g08790, FvH4_7g09770, FvH4_7g10810, FvH4_7g11920

19S regulatory particle (31):
FvH4_4g00680, FvH4_6g11900, FvH4_4g06040, FvH4_3g41880, FvH4_2g15510, FvH4_4g14560, FvH4_2g08370, FvH4_1g23340, FvH4_4g30750, FvH4_2g09690, FvH4_6g31620, FvH4_3g38770, FvH4_5g27840, FvH4_2g26060, FvH4_6g06600, FvH4_3g25540, FvH4_6g36060, FvH4_2g09670, FvH4_2g34751, FvH4_1g11620, FvH4_3g40850, FvH4_2g01440, FvH4_2g34670, FvH4_2g19750, FvH4_5g23350,
FvH4_1g03980, FvH4_6g26640, FvH4_5g11650, FvH4_7g03250, FvH4_7g24080, FvH4_3g42030

Regulation (2):
FvH4_4g10740, FvH4_6g12740

MapMan bin: Protein homeostasis > ubiquitin-proteasome system > 26S proteasome
Identifier: 19.2.5
Parent bin: Protein homeostasis > ubiquitin-proteasome system
Child terms with annotated genes: Protein homeostasis > ubiquitin-proteasome system > 26S proteasome > 20S core particle (18); Protein homeostasis > ubiquitin-proteasome system > 26S proteasome > 19S regulatory particle (31); Protein homeostasis > ubiquitin-proteasome system > 26S proteasome > regulation (2)
